Organism: Solanum lycopersicum
Source: MapMan bin assignment (PLAZA 5.0)

Genes assigned to this bin (2):
- LOC101260093 (anthocyanidin 3-O-glucosyltransferase)
- Solyc07g006720.4

MapMan bin: Secondary metabolism > phenolics > flavonoid biosynthesis > flavonol glycosides > flavonol-3-O-rhamnosyltransferase
Identifier: 9.2.2.7.2
Parent bin: Secondary metabolism > phenolics > flavonoid biosynthesis > flavonol glycosides
